Glyoxylate and dicarboxylate metabolism in Mycobacterium lentiflavum CSUR P1491
Subsystem of EMBL GEMs Mycobacterium lentiflavum CSUR P1491, a genome-scale metabolic model of Mycobacterium lentiflavum CSUR P1491. It holds 3 reactions and 6 genes.
The model file names no subsystems; reactions are grouped by the subsystem or pathway that their identifiers have in BiGG, VMH, KEGG or MetaCyc, so a group may be only a fragment of its pathway.

1. Glycolate oxidase, EC 1.1.3.15
   Glycolate + O2 => Glyoxylate + Hydrogen peroxide  (cytosol)
   Genes: WP_090603603.1 or WP_090605324.1

2. Glyoxylate oxidase
   Glyoxylate + H2O + NAD+ => 2 H+ + NADH + Oxalate  (cytosol)
   Genes: WP_090599683.1 or WP_090608036.1 or WP_090609974.1

3. Glyoxylate dehydrogenase, EC 1.2.3.5
   Glyoxylate + H2O + O2 => H+ + Hydrogen peroxide + Oxalate  (cytosol)
   Genes: WP_090601061.1

Genes: WP_090599683.1, WP_090608036.1, WP_090609974.1, WP_090601061.1, WP_090603603.1, WP_090605324.1